Cholesterol metabolism in Bifidobacterium adolescentis ERR1022366
Subsystem of AGORA2 Bifidobacterium adolescentis ERR1022366, a genome-scale metabolic model of Bifidobacterium adolescentis ERR1022366, version 2.01. It holds 3 reactions and 1 gene.

- Dimethylallyl diphosphate + Isopentenyl diphosphate → Geranyl diphosphate + Diphosphate in the cytosol. Dimethylallyltranstransferase (EC 2.5.1.1), encoded by unknown genes and ERR1022366.contigs.RAST.CDS.754 and unknown gene.
- Geranyl diphosphate + Isopentenyl diphosphate → Farnesyl diphosphate + Diphosphate in the cytosol. Geranyltranstransferase (EC 2.5.1.10), encoded by unknown genes and ERR1022366.contigs.RAST.CDS.754.
- Farnesyl diphosphate + Isopentenyl diphosphate → 2-trans,6-trans,10-trans-geranylgeranyl diphosphate(3-) + Diphosphate in the cytosol. Farnesyltranstransferase (EC 2.5.1.29), encoded by ERR1022366.contigs.RAST.CDS.754.